One subsystem of KBase model GCF_000283515.1, a genome-scale metabolic model of Sphingobium sp. SYK-6: 9 reactions and 7 genes.
The model file names no subsystems; reactions are grouped by the subsystem or pathway that their identifiers have in BiGG, VMH, KEGG or MetaCyc, so a group may be only a fragment of its pathway.

reaction | equation | compartment | EC | gene rule | PMID
D-ribulose 5-phosphate formate-lyase (L-3,4-dihydroxybutan-2-one 4-phosphate-forming) | D-Ribulose5-phosphate -> Formate + H+ + 3-4-dihydroxy-2-butanone4-phosphate | cytosol | 4.1.99.12 | SLG_RS00975 and SLG_RS17255 and SLG_RS18270 | -
5-amino-6-(D-ribitylamino)uracil butanedionetransferase | 4--1-D-Ribitylamino-5-aminouracil + 3-4-dihydroxy-2-butanone4-phosphate <-> 2 H2O + Phosphate + H+ + 6-7-Dimethyl-8--1-D-ribityllumazine | cytosol | 2.5.1.78 | SLG_RS18260 | -
6,7-Dimethyl-8-(1-D-ribityl)lumazine:6,7-dimethyl-8-(1-D-ribityl)lumazine 2,3-butanediyltransferase | H+ + 2 6-7-Dimethyl-8--1-D-ribityllumazine -> Riboflavin + 4--1-D-Ribitylamino-5-aminouracil | cytosol | 2.5.1.9 | SLG_RS18280 | -
ATP:riboflavin 5'-phosphotransferase | ATP + Riboflavin <-> ADP + FMN + H+ | cytosol | 2.7.1.26 | SLG_RS02650 | -
ATP:FMN adenylyltransferase | ATP + FMN -> PPi + FAD | cytosol | 2.7.7.2 | SLG_RS02650 | -
GTP 7,8-8,9-dihydrolase (diphosphate-forming) | 3 H2O + GTP -> PPi + Formate + 3 H+ + 2,5-Diamino-6-(5'-phosphoribosylamino)-4-pyrimidineone | cytosol | 3.5.4.25 | SLG_RS00975 and SLG_RS17255 and SLG_RS18270 | -
2,5-Diamino-6-hydroxy-4-(5-phosphoribosylamino)-pyrimidine 2-aminohydrolase | H2O + H+ + 2,5-Diamino-6-(5'-phosphoribosylamino)-4-pyrimidineone -> NH3 + 5-Amino-6--5-phosphoribosylaminouracil | cytosol | 3.5.4.26 | SLG_RS18285 | -
5-amino-6-(5-phosphoribitylamino)uracil:NADP+ 1'-oxidoreductase | NADP + 5-Amino-6--5-phosphoribitylaminouracil <-> NADPH + H+ + 5-Amino-6--5-phosphoribosylaminouracil | cytosol | 1.1.1.193 | SLG_RS18285 | -
pyrimidine phosphatase | H2O + 5-Amino-6--5-phosphoribitylaminouracil -> Phosphate + 4--1-D-Ribitylamino-5-aminouracil | cytosol | 3.1.3.-, 3.1.3.104 | - | -

Genes: SLG_RS00975, SLG_RS17255, SLG_RS18270, SLG_RS02650, SLG_RS18260, SLG_RS18280, SLG_RS18285

Subsystem: Riboflavin metabolism